Receptor: CD27
Organism: Canis lupus familiaris

Ligands in cell-cell communication lists:
- CD70: listed by ConnectomeDB2025; inferred from the human pair; PMID 15723067, 7479974, 8120384, 8186199, 9767422, 9862673